AGORA2 Prevotella nigrescens F0103, a genome-scale metabolic model of Prevotella nigrescens F0103: subsystems with one or two reactions
Reactions are grouped by the subsystem they have in other AGORA2 strains.

- 4-hydroxybenzoate + H+ <-> CO2 + Phenol in the cytoplasm. 4 hydroxybenzoate carboxy lyase phenol forming, encoded by WP_004361990.1 or HMPREF0662_RS00830.
- 4-nitrophenyl phosphate(2-) + H2O -> H+ + phosphate + 4-Hydroxynitrobenzene, p-Nitrophenol in the cytoplasm. 4-Nitrophenyl phosphate phosphohydrolase (EC 3.1.3.1, 3.1.3.2, 3.1.3.41), encoded by HMPREF0662_RS09215.
Subsystem: Aminobenzoate degradation

- Acyl coenzyme A + 1-Alkenylglycerophosphocholine <-> Choline plasmalogen + CoA + H+ in the cytoplasm. Acyl-CoA:1-O-alk-1-enyl-glycero-3-phosphocholine 2-O-acyltransferase, encoded by WP_004362817.1.
Subsystem: Ether lipid metabolism

- Biuret + H2O <-> Allophanate + Ammonium in the cytoplasm. biuret amidohydrolase, encoded by def [WP_004364323.1] or HMPREF0662_RS09720.
- Biuret + H2O + H+ <-> CO2 + Ammonium + Urea in the cytoplasm. Biuret amidohydrolase, encoded by HMPREF0662_RS09720 or def [WP_004364323.1].
Subsystem: Atrazine degradation

- ATP + Butyrate <-> ADP + Butanoyl phosphate in the cytoplasm. Butyrate kinase, reversible (EC 2.7.2.7), encoded by buk [WP_004363797.1] or HMPREF0662_RS07875.
- Butanoyl-CoA + phosphate <-> Butanoyl phosphate + CoA in the cytoplasm. Phosphate butyryltransferase (EC 2.3.1.19), encoded by HMPREF0662_RS07870.
Subsystem: Butanoate metabolism

- (3S)-Citryl-CoA <-> Acetyl-CoA + H+ + Oxaloacetate in the cytoplasm. (3S)-citryl-CoA oxaloacetate-lyase (acetyl-CoA-forming), encoded by HMPREF0662_RS06655.
Subsystem: C5-branched dibasic acid metabolism

- 4-Methylmuconolactone <-> 3-Methylmuconolactone in the cytoplasm. 4-Carboxymethyl-4-methylbut-2-en-1,4-olide methylmutase, encoded by purE [WP_004362324.1].
Subsystem: Toluene degradation

- Coproporphyrinogen III + 2 H+ + O2 -> 2 CO2 + 2 H2O + Protoporphyrinogen IX in the cytoplasm. Coproporphyrinogen Oxidase (O2 Required) (EC 1.3.3.3), encoded by HMPREF0662_RS10960.
Subsystem: Heme synthesis

- 2,3-Dimethylmalate <-> Propionate + Pyruvate in the cytoplasm. 2,3-Dimethylmalate pyruvate-lyase, encoded by WP_004364482.1.
Subsystem: Nicotine degradation

- alpha,beta-Dihydroxyethyl-ThDP + formaldehyde <-> glycerone + H+ + Thiamine diphosphate in the cytoplasm. alpha,beta-Dihydroxyethyl-TPP:formaldehyde glycolaldehydetransferase, encoded by WP_004364985.1.
- formaldehyde + D-xylulose 5-phosphate(2-) <-> glycerone + Glyceraldehyde 3-phosphate in the cytoplasm. D-Xylulose-5-phosphate:formaldehyde glycolaldehydetransferase, encoded by WP_004364985.1.
Subsystem: Methane metabolism

- Farnesyl diphosphate <-> alpha-Farnesene + Diphosphate in the cytoplasm. (2E,6E)-farnesyl-diphosphate diphosphate-lyase(alpha-farnesene-forming), encoded by aroC [WP_004362105.1] or HMPREF0662_RS01260.
- ATP + (R)-mevalonate -> (R)-5-phosphonatomevalonate(3-) + ADP + H+ in the cytoplasm. Mevalonate Kinase (ATP) Cytosol, encoded by HMPREF0662_RS10270.
Subsystem: Squalene and cholesterol synthesis

- L-Glutamate 5-semialdehyde -> 1-Pyrroline-5-carboxylate + H2O + H+ in the cytoplasm. L-Glutamate 5-Semialdehyde Dehydratase (Spontaneous), no gene assigned.
- 2-oxoglutaramate + H2O -> 2-Oxoglutarate + Ammonium in the cytoplasm. 2-Oxoglutaramate Amidohydrolase (EC 3.5.1.111, 3.5.1.3), encoded by HMPREF0662_RS05780.
Subsystem: Urea cycle

- ATP + L-glutamate + tRNA (Glu) -> AMP + L-Glutamyl-tRNA(Glu) + Diphosphate in the cytoplasm. Glutamyl-tRNA synthetase (EC 6.1.1.17), encoded by HMPREF0662_RS02715.
Subsystem: tRNA Charging

- H2O + NAD+ + trans-Citral <-> Geranic acid + 2 H+ + NADH in the cytoplasm. geranial:NAD+ oxidoreductase, encoded by HMPREF0662_RS08630 or WP_004363983.1.
Subsystem: Geraniol degradation

- GTP + H2O -> 7,8-dihydroneopterin 3-triphosphate(4-) + Formate + H+ in the cytoplasm. GTP Cyclohydrolase I (EC 3.5.4.16), encoded by 702439.3.261_1.peg.
Subsystem: Tetrahydrobiopterin metabolism

- H2O + NAD+ + Ammonium <-> 2 H+ + Hydroxylamine + NADH in the cytoplasm. NADH:hydroxylamine oxidoreductase, encoded by WP_004363516.1 or HMPREF0662_RS06900.
Subsystem: Nitrogen metabolism

- gibberellin A1(1-) + H2O -> GA2 + D-Galactose in the cytoplasm. Beta-Galactosidase (EC 3.2.1.23), encoded by HMPREF0662_RS05335 or HMPREF0662_RS10555 or HMPREF0662_RS10550.
Subsystem: Glycosphingolipid metabolism

- 5(S)-HPETE(1-) + 2 Reduced glutathione -> 5(S)-HETE + Oxidized glutathione + H2O in the cytoplasm. Glutathione Peroxidase (EC 1.11.1.9), encoded by J5A59_RS08230 [WP_004363208.1] or WP_004362946.1.
Subsystem: Arachidonic acid metabolism

- 3a,7a-Dihydroxy-5b-24-oxocholestanoyl-CoA + CoA -> chenodeoxycholoyl coenzyme a + Propanoyl-CoA in the cytoplasm. Propanoyl Coenzyme A C-Acyltransferase cytosolic, encoded by HMPREF0662_RS12260.
Subsystem: Bile acid synthesis

- L-cysteate(1-) + H+ -> CO2 + Taurine in the cytoplasm. 3-Sulfoalanine Carboxy-Lyase (EC 4.1.1.15, 4.1.1.29), encoded by speA [WP_004363589.1].
Subsystem: Taurine and hypotaurine metabolism

- Protein serine <-> [Protein]-D-serine in the cytoplasm. [Protein]-L-serine epimerase, encoded by WP_004363906.1 or HMPREF0662_RS08330.
- ATP + Protein histidine -> ADP + H+ + Protein N-pros-phosphohistidine in the cytoplasm. ATP:protein-L-histidine N(pi)-phosphotransferase, encoded by HMPREF0662_RS05035 or WP_004362972.1.
Subsystem: Histone phosphorylation

- cis-2-Methyl-5-isopropylhexa-2,5-dienal + H2O + NAD+ <-> cis-2-Methyl-5-isopropylhexa-2,5-dienoic acid + 2 H+ + NADH in the cytoplasm. cis-2-Methyl-5-isopropylhexa-2,5-dienal dehydrogenase, encoded by HMPREF0662_RS08630 or WP_004363983.1.
- H2O + NAD+ + trans-2-Methyl-5-isopropylhexa-2,5-dienal <-> 2 H+ + NADH + trans-2-Methyl-5-isopropylhexa-2,5-dienoic acid in the cytoplasm. trans-2-Methyl-5-isopropylhexa-2,5-dienal dehydrogenase, encoded by WP_004363983.1 or HMPREF0662_RS08630.
Subsystem: Limonene and pinene degradation

- H+ + Oxaloacetate -> CO2 + Pyruvate in the cytoplasm. Oxaloacetate Decarboxylase (EC 1.1.1.38, 1.1.1.40, 4.1.1.-, 4.1.1.3), encoded by HMPREF0662_RS01375.
Subsystem: Unassigned

- (Z)-Phenylacetaldehyde oxime <-> Benzyl cyanide + H2O in the cytoplasm. (Z)-phenylacetaldehyde-oxime hydro-lyase, encoded by HMPREF0662_RS07945.
Subsystem: Cyanoamino acid metabolism

- H2O + Diphosphate -> H+ + 2 phosphate in the cytoplasm. Inorganic Diphosphatase (EC 3.6.1.1), no gene assigned.
- H2O + triphosphate(5-) -> H+ + phosphate + Diphosphate in the cytoplasm. Inorganic Triphosphatase (EC 3.6.1.25), no gene assigned.
Subsystem: Oxidative phosphorylation

- 2,4-Diaminopentanoate + H2O + NAD+ <-> 2-Amino-4-oxopentanoate + H+ + NADH + Ammonium in the cytoplasm. D-threo-2,4-diaminopentanoate:NAD+ oxidoreductase (deaminating), encoded by J5A59_RS02785 [WP_004362559.1].
- 2,4-Diaminopentanoate + H2O + NADP+ <-> 2-Amino-4-oxopentanoate + H+ + NADPH + Ammonium in the cytoplasm. D-threo-2,4-diaminopentanoate:NADP+ oxidoreductase(phosphorylating), encoded by J5A59_RS02785 [WP_004362559.1].
Subsystem: D-Arginine and D-ornithine metabolism

- Hydrogen peroxide + Reduced thioredoxin -> 2 H2O + Oxidized thioredoxin in the cytoplasm. hydrogen peroxide reductase (thioredoxin) (EC 1.11.1.7), encoded by HMPREF0662_RS00840 or WP_004359044.1 or HMPREF0662_RS00555 or J5A59_RS11235 [WP_004362124.1].
Subsystem: ROS detoxification

- N-[(R)-pantothenoyl]-L-cysteinate + ATP <-> N-((R)-4-Phosphopantothenoyl)-L-cysteine + ADP + H+ in the cytoplasm. ATP:Pantothenate 4-Phosphotransferase (EC 2.7.1.33), encoded by coaW [WP_004363410.1].
Subsystem: CoA catabolism